RNA biosynthesis > transcriptional regulation > transcription factor (CAMTA)
Cucumis sativus L., MapMan bin assignment (PLAZA 5.0)

Identifier: 15.5.26
Parent bin: RNA biosynthesis > transcriptional regulation

Genes assigned to this bin (5):
CsaV3_7G006500, CsaV3_6G008250, CsaV3_4G025820, CsaV3_6G022470, CsaV3_1G032530
